Galactose metabolism in Leptospira santarosai str. MOR084

Class: Carbohydrate metabolism. Proteins placed by automatic annotation (unreviewed entries).

Member: UDP-glucose 4-epimerase (EC 5.1.3.2). Genes: galE (LEP1GSC179_3054, A0A0E2BBT7)
  UDP-alpha-D-glucose = UDP-alpha-D-galactose [RHEA:22168]
